A KEGG organism pathway
Organism: Pleuronectes platessa (European plaice) (Eukaryotes > Animals > Fishes > other Teleostei)
The steps and any description are KEGG's general ones. This genome's genes are matched to them by orthology.

## Reaction sequence 1
1) Pyruvate + Thiamin diphosphate => 2-(alpha-Hydroxyethyl)thiamine diphosphate. Pyruvate + Thiamin diphosphate <=> 2-(alpha-Hydroxyethyl)thiamine diphosphate + CO2 (R00014, EC 1.2.4.1). Catalysed by pyruvate dehydrogenase E1 component subunit alpha: pdha1b (128426097), pdha1a (128457106); pyruvate dehydrogenase E1 component subunit beta: pdhb (128447532).
2) 2-(alpha-Hydroxyethyl)thiamine diphosphate + Enzyme N6-(lipoyl)lysine <=> [Dihydrolipoyllysine-residue acetyltransferase] S-acetyldihydrolipoyllysine + Thiamin diphosphate (R03270, EC 1.2.4.1). Catalysed by pyruvate dehydrogenase E1 component subunit alpha: pdha1b, pdha1a; pyruvate dehydrogenase E1 component subunit beta: pdhb.
3) [Dihydrolipoyllysine-residue acetyltransferase] S-acetyldihydrolipoyllysine => Acetyl-CoA + Enzyme N6-(dihydrolipoyl)lysine. Acetyl-CoA + Enzyme N6-(dihydrolipoyl)lysine <=> CoA + [Dihydrolipoyllysine-residue acetyltransferase] S-acetyldihydrolipoyllysine (R02569, EC 2.3.1.12). Catalysed by pyruvate dehydrogenase E2 component (dihydrolipoyllysine-residue acetyltransferase): dlat (128457307).
* Alternative to steps 1-3: Pyruvate => Acetyl-CoA. Pyruvate + CoA + NAD+ <=> Acetyl-CoA + CO2 + NADH + H+ (R00209, EC 1.2.1.104). Catalysed by pyruvate dehydrogenase E1 component subunit alpha: pdha1b, pdha1a; pyruvate dehydrogenase E1 component subunit beta: pdhb; dihydrolipoyl dehydrogenase: dldh (128444538); pyruvate dehydrogenase E2 component (dihydrolipoyllysine-residue acetyltransferase): dlat.
4) Enzyme N6-(dihydrolipoyl)lysine <=> Enzyme N6-(lipoyl)lysine. Enzyme N6-(dihydrolipoyl)lysine + NAD+ <=> Enzyme N6-(lipoyl)lysine + NADH + H+ (R07618, EC 1.8.1.4). Catalysed by dihydrolipoyl dehydrogenase: dldh.

## Reaction sequence 2
1) Glycine + Lipoylprotein <=> [Protein]-S8-aminomethyldihydrolipoyllysine + CO2 (R03425, EC 1.4.4.2). Catalysed by glycine cleavage system P protein (glycine dehydrogenase): gldc (128438256).
2) [Protein]-S8-aminomethyldihydrolipoyllysine + Tetrahydrofolate <=> Dihydrolipoylprotein + 5,10-Methylenetetrahydrofolate + Ammonia (R04125, EC 2.1.2.10). Catalysed by glycine cleavage system T protein (aminomethyltransferase): amt (128442238).
3) Dihydrolipoylprotein <=> Lipoylprotein. Dihydrolipoylprotein + NAD+ <=> Lipoylprotein + NADH + H+ (R03815, EC 1.8.1.4). Catalysed by dihydrolipoyl dehydrogenase: dldh.
4) From the substrate of step 2: Glycine + Tetrahydrofolate => Ammonia + 5,10-Methylenetetrahydrofolate. Glycine + Tetrahydrofolate + NAD+ <=> 5,10-Methylenetetrahydrofolate + Ammonia + CO2 + NADH + H+ (R01221, EC 1.4.1.27). Catalysed by glycine cleavage system P protein (glycine dehydrogenase): gldc; dihydrolipoyl dehydrogenase: dldh; glycine cleavage system T protein (aminomethyltransferase): amt; glycine cleavage system H protein: gcshb (128436516), 128444730.

## Reaction sequence 3
1) Octanoyl-[acp] => [Glycine cleavage system H]-N6-octanoyl-L-lysine. Octanoyl-[acp] + Glycine cleavage system H <=> [Glycine cleavage system H]-N6-octanoyl-L-lysine + Acyl-carrier protein (R12428, EC 2.3.1.181). Catalysed by lipoyl(octanoyl) transferase 2: lipt2 (128440530).
2) [Glycine cleavage system H]-N6-octanoyl-L-lysine => Dihydrolipoylprotein. [Glycine cleavage system H]-N6-octanoyl-L-lysine + [Fe-S] cluster scaffold protein carrying a [4Fe-4S]2+ cluster + 2 S-Adenosyl-L-methionine + 2 Reduced [2Fe-2S] ferredoxin + 8 H+ <=> Dihydrolipoylprotein + [Fe-S] cluster scaffold protein + 2 Hydrogen sulfide + 4 Fe2+ + 2 L-Methionine + 2 5'-Deoxyadenosine + 2 Oxidized [2Fe-2S] ferredoxin (R12424, EC 2.8.1.8). Catalysed by lipoyl synthase: lias (128436542).
3) Dihydrolipoylprotein => Enzyme N6-(dihydrolipoyl)lysine. Dihydrolipoylprotein + Lipoyl-carrier protein E2 <=> Glycine cleavage system H + Enzyme N6-(dihydrolipoyl)lysine (R12432, EC 2.3.1.204). Catalysed by lipoyltransferase 1: lipt1 (128430939).

## Reaction sequence 4
1) Octanoyl-[acp] => [Lipoyl-carrier protein E2]-N6-octanoyl-L-lysine. Octanoyl-[acp] + Lipoyl-carrier protein E2 <=> [Lipoyl-carrier protein E2]-N6-octanoyl-L-lysine + Acyl-carrier protein (R12427, EC 2.3.1.181). Catalysed by lipoyltransferase 1: lipt1.
2) [Lipoyl-carrier protein E2]-N6-octanoyl-L-lysine => Enzyme N6-(dihydrolipoyl)lysine. [Lipoyl-carrier protein E2]-N6-octanoyl-L-lysine + [Fe-S] cluster scaffold protein carrying a [4Fe-4S]2+ cluster + 2 S-Adenosyl-L-methionine + 2 Reduced [2Fe-2S] ferredoxin + 8 H+ <=> Enzyme N6-(dihydrolipoyl)lysine + [Fe-S] cluster scaffold protein + 2 Hydrogen sulfide + 4 Fe2+ + 2 L-Methionine + 2 5'-Deoxyadenosine + 2 Oxidized [2Fe-2S] ferredoxin (R12423, EC 2.8.1.8). Catalysed by lipoyl synthase: lias.
3) From the substrate of step 1: Octanoyl-[acp] => [Glycine cleavage system H]-N6-octanoyl-L-lysine. Reaction R12428 (lipt2), as in step 1 of reaction sequence 3.
4) [Glycine cleavage system H]-N6-octanoyl-L-lysine => Dihydrolipoylprotein. Reaction R12424 (lias), as in step 2 of reaction sequence 3.

## Further reactions
* Links Enzyme N6-(dihydrolipoyl)lysine + 2-Methylpropanoyl-CoA and [Dihydrolipoyllysine-residue (2-methylpropanoyl)transferase] S-(2-methylpropanoyl)dihydrolipoyllysine. 2-Methylpropanoyl-CoA + Enzyme N6-(dihydrolipoyl)lysine <=> CoA + [Dihydrolipoyllysine-residue (2-methylpropanoyl)transferase] S-(2-methylpropanoyl)dihydrolipoyllysine (R02662, EC 2.3.1.168). Catalysed by 2-oxoisovalerate dehydrogenase E2 component (dihydrolipoyl transacylase): dbt (128447938).
* Links Enzyme N6-(dihydrolipoyl)lysine + (S)-2-Methylbutanoyl-CoA and [Dihydrolipoyllysine-residue (2-methylpropanoyl)transferase] S-(2-methylbutanoyl)dihydrolipoyllysine. (S)-2-Methylbutanoyl-CoA + Enzyme N6-(dihydrolipoyl)lysine <=> CoA + [Dihydrolipoyllysine-residue (2-methylpropanoyl)transferase] S-(2-methylbutanoyl)dihydrolipoyllysine (R03174, EC 2.3.1.168). Catalysed by 2-oxoisovalerate dehydrogenase E2 component (dihydrolipoyl transacylase): dbt.
* Links Enzyme N6-(dihydrolipoyl)lysine + 3-Methylbutanoyl-CoA and [Dihydrolipoyllysine-residue (2-methylpropanoyl)transferase] S-(3-methylbutanoyl)dihydrolipoyllysine. 3-Methylbutanoyl-CoA + Enzyme N6-(dihydrolipoyl)lysine <=> CoA + [Dihydrolipoyllysine-residue (2-methylpropanoyl)transferase] S-(3-methylbutanoyl)dihydrolipoyllysine (R04097, EC 2.3.1.168). Catalysed by 2-oxoisovalerate dehydrogenase E2 component (dihydrolipoyl transacylase): dbt.
* 2-Oxoglutarate + Thiamin diphosphate => 3-Carboxy-1-hydroxypropyl-ThPP. 2-Oxoglutarate + Thiamin diphosphate <=> 3-Carboxy-1-hydroxypropyl-ThPP + CO2 (R00621, EC 1.2.4.2). Catalysed by 2-oxoglutarate dehydrogenase E1 component: ogdhb (128424833), ogdha (128438399), ogdhl (128453679).
* 3-Carboxy-1-hydroxypropyl-ThPP + Enzyme N6-(lipoyl)lysine <=> [Dihydrolipoyllysine-residue succinyltransferase] S-succinyldihydrolipoyllysine + Thiamin diphosphate (R03316, EC 1.2.4.2). Catalysed by 2-oxoglutarate dehydrogenase E1 component: ogdhb, ogdha, ogdhl.
* Links Thiamin diphosphate + 3-Methyl-2-oxobutanoic acid and 2-Methyl-1-hydroxypropyl-ThPP. 3-Methyl-2-oxobutanoic acid + Thiamin diphosphate <=> 2-Methyl-1-hydroxypropyl-ThPP + CO2 (R07599, EC 1.2.4.4). Catalysed by 2-oxoisovalerate dehydrogenase E1 component subunit alpha: bckdha (128439911); 2-oxoisovalerate dehydrogenase E1 component subunit beta: bckdhb (128449466).
* Links 2-Methyl-1-hydroxypropyl-ThPP + Enzyme N6-(lipoyl)lysine and Thiamin diphosphate + [Dihydrolipoyllysine-residue (2-methylpropanoyl)transferase] S-(2-methylpropanoyl)dihydrolipoyllysine. 2-Methyl-1-hydroxypropyl-ThPP + Enzyme N6-(lipoyl)lysine <=> [Dihydrolipoyllysine-residue (2-methylpropanoyl)transferase] S-(2-methylpropanoyl)dihydrolipoyllysine + Thiamin diphosphate (R07600, EC 1.2.4.4). Catalysed by 2-oxoisovalerate dehydrogenase E1 component subunit alpha: bckdha; 2-oxoisovalerate dehydrogenase E1 component subunit beta: bckdhb.
* Links Thiamin diphosphate + 4-Methyl-2-oxopentanoate and 3-Methyl-1-hydroxybutyl-ThPP. 4-Methyl-2-oxopentanoate + Thiamin diphosphate <=> 3-Methyl-1-hydroxybutyl-ThPP + CO2 (R07601, EC 1.2.4.4). Catalysed by 2-oxoisovalerate dehydrogenase E1 component subunit alpha: bckdha; 2-oxoisovalerate dehydrogenase E1 component subunit beta: bckdhb.
* Links 3-Methyl-1-hydroxybutyl-ThPP + Enzyme N6-(lipoyl)lysine and Thiamin diphosphate + [Dihydrolipoyllysine-residue (2-methylpropanoyl)transferase] S-(3-methylbutanoyl)dihydrolipoyllysine. 3-Methyl-1-hydroxybutyl-ThPP + Enzyme N6-(lipoyl)lysine <=> [Dihydrolipoyllysine-residue (2-methylpropanoyl)transferase] S-(3-methylbutanoyl)dihydrolipoyllysine + Thiamin diphosphate (R07602, EC 1.2.4.4). Catalysed by 2-oxoisovalerate dehydrogenase E1 component subunit alpha: bckdha; 2-oxoisovalerate dehydrogenase E1 component subunit beta: bckdhb.
* Links Thiamin diphosphate + (S)-3-Methyl-2-oxopentanoic acid and 2-Methyl-1-hydroxybutyl-ThPP. (S)-3-Methyl-2-oxopentanoic acid + Thiamin diphosphate <=> 2-Methyl-1-hydroxybutyl-ThPP + CO2 (R07603, EC 1.2.4.4). Catalysed by 2-oxoisovalerate dehydrogenase E1 component subunit alpha: bckdha; 2-oxoisovalerate dehydrogenase E1 component subunit beta: bckdhb.
* Links 2-Methyl-1-hydroxybutyl-ThPP + Enzyme N6-(lipoyl)lysine and Thiamin diphosphate + [Dihydrolipoyllysine-residue (2-methylpropanoyl)transferase] S-(2-methylbutanoyl)dihydrolipoyllysine. 2-Methyl-1-hydroxybutyl-ThPP + Enzyme N6-(lipoyl)lysine <=> [Dihydrolipoyllysine-residue (2-methylpropanoyl)transferase] S-(2-methylbutanoyl)dihydrolipoyllysine + Thiamin diphosphate (R07604, EC 1.2.4.4). Catalysed by 2-oxoisovalerate dehydrogenase E1 component subunit alpha: bckdha; 2-oxoisovalerate dehydrogenase E1 component subunit beta: bckdhb.
* Thiamin diphosphate + 2-Oxoadipate => 4-Carboxy-1-hydroxybutyryl-ThPP. 2-Oxoadipate + Thiamin diphosphate <=> 4-Carboxy-1-hydroxybutyryl-ThPP + CO2 (R13166, EC 1.2.4.-). Catalysed by 2-oxoadipate dehydrogenase E1 component: dhtkd1 (128444483).
* 4-Carboxy-1-hydroxybutyryl-ThPP + Enzyme N6-(lipoyl)lysine <=> [Dihydrolipoyllysine-residue succinyltransferase] S-glutaryldihydrolipoyllysine + Thiamin diphosphate (R13167, EC 1.2.4.-). Catalysed by 2-oxoadipate dehydrogenase E1 component: dhtkd1.
* [Dihydrolipoyllysine-residue succinyltransferase] S-glutaryldihydrolipoyllysine => Enzyme N6-(dihydrolipoyl)lysine + Glutaryl-CoA. Glutaryl-CoA + Enzyme N6-(dihydrolipoyl)lysine <=> CoA + [Dihydrolipoyllysine-residue succinyltransferase] S-glutaryldihydrolipoyllysine (R02571, EC 2.3.1.61). Catalysed by 2-oxoglutarate dehydrogenase E2 component (dihydrolipoamide succinyltransferase): dlst (128450875), 128460195.
* [Dihydrolipoyllysine-residue succinyltransferase] S-succinyldihydrolipoyllysine => Succinyl-CoA + Enzyme N6-(dihydrolipoyl)lysine. Succinyl-CoA + Enzyme N6-(dihydrolipoyl)lysine <=> CoA + [Dihydrolipoyllysine-residue succinyltransferase] S-succinyldihydrolipoyllysine (R02570, EC 2.3.1.61). Catalysed by 2-oxoglutarate dehydrogenase E2 component (dihydrolipoamide succinyltransferase): dlst, 128460195.
* Lipoyl-AMP => Enzyme N6-(lipoyl)lysine. Lipoyl-AMP + Lipoyl-carrier protein E2 <=> Enzyme N6-(lipoyl)lysine + AMP (R12450). Catalysed by lipoyltransferase 1: lipt1.

Name of this pathway: Lipoic acid metabolism - Pleuronectes platessa (European plaice)
KEGG pathway pplt00785
Class: Metabolism > Metabolism of cofactors and vitamins

## Modules complete in this genome
* Glycine cleavage system (M00621)
* Pyruvate oxidation, pyruvate => acetyl-CoA (M00307)
* Lipoic acid biosynthesis, eukaryotes, octanoyl-ACP => dihydrolipoyl-H (M00882)
* Lipoic acid biosynthesis, animals and bacteria, octanoyl-ACP => dihydrolipoyl-H => dihydrolipoyl-E2 (M00883)
